Organism: Micromonas pusilla CCMP1545. Proteins placed by automatic annotation (unreviewed entries).

Member: gluconokinase (EC 2.7.1.12). Genes: MICPUCDRAFT_52925 (C1N5H7)
  D-gluconate + ATP = 6-phospho-D-gluconate + ADP + H(+) [RHEA:19433]

Pathway: D-gluconate degradation (carbohydrate acid metabolism) in Micromonas pusilla CCMP1545.
